MapMan bin: Protein biosynthesis > ribosome biogenesis > large ribosomal subunit (LSU) > LSU processome > pre-60S ribosomal subunit nuclear assembly > assembly factor (RID3)
Species: Actinidia chinensis
Database: MapMan bin assignment (PLAZA 5.0)
Identifier: 17.1.2.2.1.13
Parent bin: Protein biosynthesis > ribosome biogenesis > large ribosomal subunit (LSU) > LSU processome > pre-60S ribosomal subunit nuclear assembly

Genes assigned to this bin (3):
- Actinidia15835
- Actinidia22641
- Actinidia23289
